Molybdopterin biosynthesis in Pterocles burchelli

Class: Cofactor biosynthesis. Proteins placed by automatic annotation (unreviewed entries).

Member: molybdopterin molybdotransferase (EC 2.10.1.1); molybdopterin adenylyltransferase (EC 2.7.7.75). Genes: Gphn (PTEBUR_R02220, A0A7K5YU54)
  adenylyl-molybdopterin + molybdate = Mo-molybdopterin + AMP + H(+) [RHEA:35047]
  molybdopterin + ATP + H(+) = adenylyl-molybdopterin + diphosphate [RHEA:31331]
Other members. Genes: Mocs2_1 (PTEBUR_R15320, A0A7K5YUJ8), Mocs1 (PTEBUR_R12988, A0A7K5Z5U1)
